One subsystem of EMBL GEMs Prochlorococcus marinus subsp pastoris str CCMP1986 MED4, a genome-scale metabolic model of Prochlorococcus marinus subsp pastoris str CCMP1986 MED4: 3 reactions and 1 gene.
The model file names no subsystems; reactions are grouped by the subsystem or pathway that their identifiers have in BiGG, VMH, KEGG or MetaCyc, so a group may be only a fragment of its pathway.

reaction | equation | compartment | EC | gene rule | PMID
Formate Dehydrogenase (ferrocytochrome c6) (periplasm) | Formate [cytosol] + 2 Ferricytochrome c6 [periplasm] => CO2 [cytosol] + H+ [cytosol] + 2 Ferrocytochrome c6 [periplasm] | several | - | - | -
Glycolate oxidase | Glycolate + O2 => Glyoxylate + Hydrogen peroxide | cytosol | 1.1.3.15 | - | -
Serine-glyoxilate aminotransferase | Glyoxylate + L-Serine <=> Glycine + Hydroxypyruvate | cytosol | 2.6.1.45 | WP_036930403.1 | -

Subsystem: Glyoxylate and dicarboxylate metabolism